1926283.3 (emmamglass/ProbioticsAndWomensHealth): Tyrosine metabolism
Organism: Lachnoclostridium edouardi
6 reactions and 13 genes.
The model file names no subsystems; reactions are grouped by the subsystem or pathway that their identifiers have in BiGG, VMH, KEGG or MetaCyc, so a group may be only a fragment of its pathway.
Identifiers like grc:GI584_22130 are KEGG genes, often of other species, which seem to stand in for this genome's matching genes.

1. 3-Fumarylpyruvate Fumarylhydrolase (rxn00801_c), EC 3.7.1.-, 3.7.1.20, 3.7.1.5
   3-Fumarylpyruvate + H2O -> Pyruvate + H+ + Fumarate  (cytosol)
   Genes: grc:GI584_22130 or bkw:BkAM31D_08525

2. rxn01203 (rxn01203_c), EC 4.1.2.-
   4-Oxobutanoate + Pyruvate <-> 2,4-Dihydroxyhept-2-enedioate  (cytosol)
   Genes: lacy:A4V08_06595 or phy:AJ81_05025

3. 3,4-Dihydroxyphenylglycolaldehyde Reductase (rxn38318_c), EC 1.1.1.1
   3,4-Dihydroxymandelaldehyde + NADH + H+ <-> 3,4-Dihydroxyphenylethyleneglycol + NAD  (cytosol)
   Genes: lacy:A4V08_17660 or dtu:Dtur_0334 or rho:RHOM_16595 or vsc:VSVS12_03338 or tpt:Tpet_0007 or bfr:BF1290 or ipo:Ilyop_0062 or bbi:BBIF_0901

4. 3-Hydroxyphenylacetate,NADH:oxygen oxidoreductase (3-hydroxylating) (rxn02363_c), EC 1.14.13.3, 1.14.14.9
   3-Hydroxyphenylacetate + NADH + O2 + H+ -> Homoprotocatechuate + H2O + NAD  (cytosol)
   Genes: psil:PMA3_18105

5. 4-Hydroxyphenylpyruvate:oxygen oxidoreductase (decarboxylating) (rxn00033_c), EC 1.2.3.13
   2 p-hydroxyphenylpyruvate + O2 -> 2 4-Hydroxyphenylacetate + 2 CO2  (cytosol)

6. 4-hydroxyphenylacetate,NADH:oxygen oxidoreductase (3-hydroxylating) (rxn01945_c), EC 1.14.13.3, 1.14.14.9
   4-Hydroxyphenylacetate + NADH + O2 + H+ -> Homoprotocatechuate + H2O + NAD  (cytosol)
   Genes: psil:PMA3_18105

Genes: grc:GI584_22130, bkw:BkAM31D_08525, lacy:A4V08_17660, dtu:Dtur_0334, rho:RHOM_16595, vsc:VSVS12_03338, tpt:Tpet_0007, bfr:BF1290, ipo:Ilyop_0062, bbi:BBIF_0901, lacy:A4V08_06595, phy:AJ81_05025, psil:PMA3_18105